Pathway: Adherens junction - Xiphophorus hellerii (green swordtail)
KEGG pathway xhe04520
Organism: Xiphophorus hellerii (green swordtail) (Eukaryotes > Animals > Fishes > other Teleostei)
Derived from the reference map by orthology, which does not show that the pathway is active here.
Class: Cellular Processes > Cellular community - eukaryotes

Cell-cell adherens junctions (AJs), the most common type of intercellular adhesions, are important for maintaining tissue architecture and cell polarity and can limit cell movement and proliferation. At AJs, E-cadherin serves as an essential cell adhesion molecules (CAMs). The cytoplasmic tail binds beta-catenin, which in turn binds alpha-catenin. Alpha-catenin is associated with F-actin bundles directly and indirectly. The integrity of the cadherin-catenin complex is negatively regulated by phosphorylation of beta-catenin by receptor tyrosine kinases (RTKs) and cytoplasmic tyrosine kinases (Fer, Fyn, Yes, and Src), which leads to dissociation of the cadherin-catenin complex. Integrity of this complex is positively regulated by beta -catenin phosphorylation by casein kinase II, and dephosphorylation by protein tyrosine phosphatases. Changes in the phosphorylation state of beta-catenin affect cell-cell adhesion, cell migration and the level of signaling beta-catenin. Wnt signaling acts as a positive regulator of beta-catenin by inhibiting beta-catenin degradation, which stabilizes beta-catenin, and causes its accumulation. Cadherin may acts as a negative regulator of signaling beta-catenin as it binds beta-catenin at the cell surface and thereby sequesters it from the nucleus. Nectins also function as CAMs at AJs, but are more highly concentrated at AJs than E-cadherin. Nectins transduce signals through Cdc42 and Rac, which reorganize the actin cytoskeleton, regulate the formation of AJs, and strengthen cell-cell adhesion.

Interactions and regulation (reference wiring, genes placed by orthology):
- nectin1b group (nectin1b, nectin1a, pvrl2l, nectin3a, nectin3b, nectin4b, 116723230 [NECTIN1], si:ch73-22o12.1, 116732822 [NECTIN4]) binds nectin1b group.
- nectin1b group activates pard3ab/116711717 [PARD3].
- nectin1b group acts indirectly on src/116710147 [SRC].
- src/116710147 [SRC] activates farp2 by phosphorylation.
- src/116710147 [SRC] acts indirectly on rac1b group (rac1b, rac2, rac3b, 116727627 [RAC1], 116727628 [RAC1], 116727629 [RAC1], 116727630 [RAC1]).
- farp2 activates cdc42l group (cdc42l, 116710286 [CDC42], 116731340 [CDC42], 116733855 [CDC42], 116734805 [CDC42]).
- cdc42l group activates wasla/116711141 [WASL]/116736418 [WASL], wasb and iqgap1.
- cdc42l group acts indirectly on rac1b group.
- wasla/116711141 [WASL]/116736418 [WASL] activates actb1/actb2/116730197 [ACTB_G1].
- actb1/actb2/116730197 [ACTB_G1] binds actn1/actn4, 116713212 [VCL]/116727171 [VCL], tjp1a/tjp1b and ctnna1/ctnna2.
- actn1/actn4 binds lmo7a/116718991 [LMO7] and ssx2ipa/116719594 [SSX2IP]/116726527 [SSX2IP].
- lmo7a/116718991 [LMO7] binds afdnb/afdna.
- afdnb/afdna binds nectin1b group.
- afdnb/afdna activates actb1/actb2/116730197 [ACTB_G1].
- ssx2ipa/116719594 [SSX2IP]/116726527 [SSX2IP] binds afdnb/afdna.
- ctnna1/ctnna2 binds actn1/actn4, 116713212 [VCL]/116727171 [VCL] and ctnnb1/116731154 [CTNNB1].
- 116713212 [VCL]/116727171 [VCL] binds sorbs1.
- sorbs1 binds afdnb/afdna.
- wasb activates actb1/actb2/116730197 [ACTB_G1].
- iqgap1 activates actb1/actb2/116730197 [ACTB_G1].
- rac1b group activates iqgap1 and the complex of wasf2 group (wasf2, wasf1, wasf3b, wasf3a, 116732859 [WASF3]) + 116717428 [BAIAP2]/116727294 [BAIAP2]/116735617 [BAIAP2].
- The complex of wasf2 group + 116717428 [BAIAP2]/116727294 [BAIAP2]/116735617 [BAIAP2] activates actb1/actb2/116730197 [ACTB_G1].
- ctnnd1 activates rac2 group (rac1b, cdc42l, rac2, rac3b, 116727627 [RAC1], 116727628 [RAC1], 116727629 [RAC1], 116727630 [RAC1], 116710286 [CDC42], 116731340 [CDC42], 116733855 [CDC42], 116734805 [CDC42]).
- rac2 group inhibits iqgap1.
- acp1 activates ctnnb1/116731154 [CTNNB1] by dephosphorylation.
- ptprm/116711889 [PTPRM] activates ctnnb1/116731154 [CTNNB1] and ctnnd1 by dephosphorylation.
- 116712570 [CDH1] group (116712570 [CDH1], 116712572 [CDH1], 116712573 [CDH1], 116712576 [CDH1], 116725087 [CDH1]) binds 116712570 [CDH1] group and ctnnb1/116731154 [CTNNB1].
- csnk2a2b group (csnk2a2b, csnk2b, 116710903 [CSNK2A], 116717535 [CSNK2A], 116719277 [CSNK2A], 116717118 [CSNK2B]) activates ctnnb1/116731154 [CTNNB1] by phosphorylation.
- rhoab group (rhoab, 116710292 [RHOA], 116721484 [RHOA], 116722123 [RHOA], 116722128 [RHOA]) activates actb1/actb2/116730197 [ACTB_G1].
- ptprb/116735583 [PTPRB] activates ctnnb1/116731154 [CTNNB1] by dephosphorylation.
- 116710338 [PTPRF]/116722020 [PTPRF] activates ctnnb1/116731154 [CTNNB1] by dephosphorylation.
- ptpn1 activates ctnnb1/116731154 [CTNNB1] by dephosphorylation.
- ptpn6 activates ctnnd1 by dephosphorylation.
- 116710676 [PTPRJ] activates ctnnd1 by dephosphorylation.
- ctnnd1 inhibits rhoab group.
- tcf7 group (tcf7, tcf7l1b, tcf7l2, lef1, 116732626 [TCF7], 116725078 [TCF7L1]) binds ctnnb1/116731154 [CTNNB1].
- igf1ra/116718570 [IGF1R] inhibits ctnnb1/116731154 [CTNNB1] by phosphorylation.
- ctnnb1/116731154 [CTNNB1] activates ctnnb1/116731154 [CTNNB1].
- 116712570 [CDH1] group dissociates from 116712570 [CDH1] group and ctnnb1/116731154 [CTNNB1].
- iqgap1 inhibits ctnnb1/116731154 [CTNNB1].
- src/116710147 [SRC] inhibits ctnnb1/116731154 [CTNNB1] by phosphorylation.
- yes1 inhibits ctnnd1 by phosphorylation.
- yes1 activates fynb/116709199 [FYN] and fer by phosphorylation.
- fer inhibits ctnnb1/116731154 [CTNNB1] and ctnnd1 by phosphorylation.
- fynb/116709199 [FYN] inhibits ctnnb1/116731154 [CTNNB1] and ctnnd1 by phosphorylation.
- ctnna1/ctnna2 dissociates from ctnnb1/116731154 [CTNNB1] and actb1/actb2/116730197 [ACTB_G1].
- ctnna1/ctnna2 binds tjp1a/tjp1b and afdnb/afdna.
- actb1/actb2/116730197 [ACTB_G1] binds afdnb/afdna.
- cdh5 binds cdh5.
- cdh5 binds ctnnb1/116731154 [CTNNB1].
- ctnnb1/116731154 [CTNNB1] binds ccm2.
- ccm2 binds pdcd10 and smurf2/smurf1/116719748 [SMURF].
- smurf2/smurf1/116719748 [SMURF] inhibits rhoab group by ubiquitination.
- rhoab group activates rock1/rock2a/116734123 [ROCK2].
- rock1/rock2a/116734123 [ROCK2] activates myl2a group (myl2a, myl2b, myl7, myl9b, myl12.1, myl12.2, mylpfb, mylpfa) by phosphorylation.
- met inhibits ctnnd1 and ctnnb1/116731154 [CTNNB1] by phosphorylation.
- egfra/erbb2/116712093 [EGFR] inhibits ctnnd1 and ctnnb1/116731154 [CTNNB1] by phosphorylation.
- egfra/erbb2/116712093 [EGFR] acts indirectly on mapk1/116735682 [ERK].
- mapk1/116735682 [ERK] acts indirectly on snai2.
- fgfr1a/116724736 [FGFR1] acts indirectly on snai1a/snai1b.
- tgfbr2b/tgfbr1b/116731491 [TGFBR2] acts indirectly on snai1a/snai1b and the complex of smad4a/116717102 [SMAD4]/116729985 [SMAD4] + smad3b/116718553 [SMAD3].
- heg1 binds krit1.
- krit1 binds ccm2 and rap1a/rap1b/116712138 [RAP1A].
- rap1a/rap1b/116712138 [RAP1A] binds the complex of rasip1 + radil group (radil, radil2b, radil2a, 116715864 [RADIL]).
- arhgap29a/116722024 [ARHGAP29] binds rasip1.
- arhgap29a/116722024 [ARHGAP29] inhibits rhoab group.
- rasip1 binds the complex of rasip1 + radil group.
- map3k7/116709106 [MAP3K7] activates nlk1/nlk2 by phosphorylation.

Genes:
- nectin3a (116707767): nectin-3-like protein isoform X1 [K06592]
- nectin1b (116707785): nectin-1 isoform X1 [K06081]
- rock2a (116708718): rho-associated protein kinase 2 [K17388; EC 2.7.11.39]
- 116709106: mitogen-activated protein kinase kinase kinase 7 [K04427; EC 2.7.11.25]
- 116709199: tyrosine-protein kinase fyna [K05703; EC 2.7.10.2]
- afdnb (116709245): afadin [K05702]
- pdcd10 (116709287): programmed cell death protein 10 [K18269]
- actn1 (116709485): alpha-actinin-1 isoform X1 [K05699]
- met (116709506): hepatocyte growth factor receptor isoform X1 [K05099; EC 2.7.10.1]
- myl2a (116709730): myosin regulatory light chain 2 [K10351]
- wasla (116709745): neural Wiskott-Aldrich syndrome protein isoform X1 [K23612]
- myl9b (116710084): myosin regulatory light chain 9 [K12755]
- 116710147: proto-oncogene tyrosine-protein kinase Src isoform X1 [K05704; EC 2.7.10.2]
- 116710286: cell division control protein 42 homolog [K04393]
- 116710292: transforming protein RhoA [K04513]
- 116710338: receptor-type tyrosine-protein phosphatase F [K05695; EC 3.1.3.48]
- 116710676: LOW QUALITY PROTEIN: receptor-type tyrosine-protein phosphatase eta-like [K05698; EC 3.1.3.48]
- rap1a (116710773): ras-related protein Rap-1A [K04353]
- snai1a (116710840): snail 1 [K05707]
- 116710903: casein kinase II subunit alpha [K03097; EC 2.7.11.1]
- 116711141: wiskott-Aldrich syndrome protein-like isoform X1 [K23612]
- arhgap29a (116711636): rho GTPase-activating protein 29 isoform X1 [K20644]
- 116711717: partitioning defective protein 3 [K04237]
- yes1 (116711780): tyrosine-protein kinase Yes [K05705; EC 2.7.10.2]
- 116711889: receptor-type tyrosine-protein phosphatase mu [K05693; EC 3.1.3.48]
- myl12.1 (116711940): myosin regulatory light chain 12 [K12757]
- wasf3b (116711970): wiskott-Aldrich syndrome protein family member 3 isoform X1 [K06083]
- tgfbr1b (116712032): TGF-beta receptor type-1 [K04674; EC 2.7.11.30]
- 116712093: epidermal growth factor receptor [K04361; EC 2.7.10.1]
- 116712138: Ras-related protein Rap-1A [K04353]
- 116712570: EP-cadherin-like [K05689]
- 116712572: B-cadherin-like isoform X1 [K05689]
- 116712573: cadherin-1-like [K05689]
- 116712576: B-cadherin-like [K05689]
- ptpn1 (116712709): tyrosine-protein phosphatase non-receptor type 1 [K05696; EC 3.1.3.48]
- sorbs1 (116712725): sorbin and SH3 domain containing protein 1 [K06086]
- 116713212: vinculin [K05700]
- cdh5 (116713215): cadherin-5-like [K06533]
- ctnna1 (116714031): catenin alpha-1 [K05691]
- ctnnd1 (116714218): LOW QUALITY PROTEIN: catenin delta-1 [K05690]
- si:ch73-22o12.1 (116714276): nectin-2 isoform X1 [K06531]
- ctnnb1 (116715661): catenin beta-1 isoform X1 [K02105]
- 116715864: Ras-associating and dilute domain-containing protein [K26418]
- rasip1 (116716907): ras-interacting protein 1 isoform X1 [K26417]
- 116717102: mothers against decapentaplegic homolog 4 [K04501]
- 116717118: casein kinase II subunit beta-like [K03115]
- src (116717398): proto-oncogene tyrosine-protein kinase Src-like isoform X1 [K05704; EC 2.7.10.2]
- 116717428: brain-specific angiogenesis inhibitor 1-associated protein 2-like [K05627]
- tgfbr2b (116717534): TGF-beta receptor type-2 [K04388; EC 2.7.11.30]
- 116717535: casein kinase II subunit alpha [K03097; EC 2.7.11.1]
- cdc42l (116717718): cell division control protein 42 homolog [K04393]
- ptpn6 (116717758): tyrosine-protein phosphatase non-receptor type 6 isoform X1 [K05697; EC 3.1.3.48]
- tjp1a (116718091): tight junction protein 1 [K05701]
- 116718553: mothers against decapentaplegic homolog 3 [K23605]
- 116718570: insulin-like growth factor 1 receptor [K05087; EC 2.7.10.1]
- iqgap1 (116718704): ras GTPase-activating-like protein IQGAP1 [K16848]
- 116718991: LIM domain only protein 7-like isoform X1 [K06084]
- 116719277: casein kinase II subunit alpha [K03097; EC 2.7.11.1]
- snai1b (116719320): snail 1 [K05707]
- 116719594: afadin- and alpha-actinin-binding protein-like isoform X1 [K06085]
- ctnna2 (116719600): catenin alpha-2 isoform X1 [K05691]
- lef1 (116719693): lymphoid enhancer-binding factor 1 isoform X1 [K04492]
- radil (116719696): ras-associating and dilute domain-containing protein isoform X1 [K26418]
- actb1 (116719700): actin, cytoplasmic 2 [K05692]
- 116719748: E3 ubiquitin-protein ligase SMURF2-like isoform X1 [K04678; EC 2.3.2.26]
- crebbpa (116719757): CREB-binding protein-like isoform X1 [K04498; EC 2.3.1.48]
- ctnnd1 (116719972): catenin (cadherin-associated protein), delta 1 [K05690]
- rac2 (116720213): Ras-related C3 botulinum toxin substrate 2 [K07860]
- insra (116721171): insulin receptor [K04527; EC 2.7.10.1]
- pard3ab (116721454): partitioning defective 3 homolog isoform X1 [K04237]
- 116721484: rho-related GTP-binding protein RhoA-C [K04513]
- rock1 (116721543): rho-associated protein kinase 1 isoform X1 [K04514; EC 2.7.11.39]
- rhoab (116721661): rho-related GTP-binding protein RhoA-B-like [K04513]
- ssx2ipa (116721726): LOW QUALITY PROTEIN: afadin- and alpha-actinin-binding protein-like [K06085]
- egfra (116721778): epidermal growth factor receptor [K04361; EC 2.7.10.1]
- yes1 (116721794): tyrosine-protein kinase Yes [K05705; EC 2.7.10.2]
- myl12.2 (116721832): myosin regulatory light chain 12 [K12757]
- ptprm (116721851): receptor-type tyrosine-protein phosphatase mu isoform X1 [K05693; EC 3.1.3.48]
- nectin4b (116721979): poliovirus receptor-related 4 [K06593]
- 116722020: receptor-type tyrosine-protein phosphatase F [K05695; EC 3.1.3.48]
- 116722024: rho GTPase-activating protein 29-like isoform X1 [K20644]
- 116722123: rho-related GTP-binding protein RhoA-D [K04513]
- 116722128: transforming protein RhoA-like [K04513]
- snai2 (116722310): LOW QUALITY PROTEIN: zinc finger protein SNAI2 [K05706]
- 116723230: poliovirus receptor homolog [K06081]
- heg1 (116723437): protein HEG homolog 1 [K24472]
- lmo7a (116723517): LIM domain only protein 7 isoform X1 [K06084]
- smad4a (116724106): mothers against decapentaplegic homolog 4 [K04501]
- fer (116724178): tyrosine-protein kinase Fer-like [K08889; EC 2.7.10.2]
- 116724736: fibroblast growth factor receptor 1-A-like [K04362; EC 2.7.10.1]
- 116725078: transcription factor 7-like 1 [K04490]
- 116725087: cadherin-1-like [K05689]
- insrb (116725365): insulin receptor-like [K04527; EC 2.7.10.1]
- farp2 (116725542): FERM, ARHGEF and pleckstrin domain-containing protein 2 isoform X1 [K06082]
- 116726527: afadin- and alpha-actinin-binding protein-like isoform X1 [K06085]
- ep300a (116726681): histone acetyltransferase p300-like isoform X1 [K04498; EC 2.3.1.48]
- erbb2 (116726742): receptor tyrosine-protein kinase erbB-2 isoform X1 [K05083; EC 2.7.10.1]
- mylpfb (116726744): fast skeletal myosin light chain 2 [K12758]
- tcf7l2 (116726851): transcription factor 7-like 2 isoform X1 [K04491]
- 116727171: vinculin [K05700]
- 116727294: brain-specific angiogenesis inhibitor 1-associated protein 2-like isoform X1 [K05627]
- 116727627: ras-related C3 botulinum toxin substrate 1-like [K04392]
- 116727628: ras-related C3 botulinum toxin substrate 1-like [K04392]
- 116727629: ras-related C3 botulinum toxin substrate 1-like [K04392]
- 116727630: ras-related C3 botulinum toxin substrate 1-like [K04392]
- radil2b (116727640): Ras-associating and dilute domain-containing protein [K26418]
- rac3b (116727748): Ras-related C3 botulinum toxin substrate 3 [K07861]
- wasf3a (116728044): WAS protein family, member 3 [K06083]
- tcf7 (116728111): transcription factor 7 isoform X1 [K02620]
- nectin1a (116728134): nectin-1-like [K06081]
- nectin3b (116728686): nectin-3-like protein isoform X1 [K06592]
- fgfr1a (116729276): fibroblast growth factor receptor 1 isoform X1 [K04362; EC 2.7.10.1]
- myl2b (116729368): myosin regulatory light chain 2 [K10351]
- mapk1 (116729383): mitogen-activated protein kinase 1 [K04371; EC 2.7.11.24]
- myl7 (116729724): myosin regulatory light chain 2, atrial isoform [K12754]
- tcf7l1b (116729763): transcription factor 7-like 1 [K04490]
- 116729985: mothers against decapentaplegic homolog 4 [K04501]
- 116730197: actin, cytoplasmic 3-like [K05692]
- 116731154: catenin beta 1 [K02105]
- krit1 (116731277): krev interaction trapped protein 1 [K17705]
- csnk2b (116731334): casein kinase II subunit beta [K03115]
- 116731340: cell division control protein 42 homolog [K04393]
- wasf2 (116731470): wiskott-Aldrich syndrome protein family member 2 [K05748]
- 116731491: TGF-beta receptor type-2 [K04388; EC 2.7.11.30]
- pvrl2l (116731758): nectin-2-like isoform X1 [K06531]
- tjp1b (116731862): tight junction protein 1 [K05701]
- smad3b (116732435): mothers against decapentaplegic homolog 3 [K23605]
- 116732626: transcription factor 7 [K02620]
- 116732822: poliovirus receptor-related 4 [K06593]
- 116732859: WAS protein family, member 3 [K06083]
- igf1ra (116732888): LOW QUALITY PROTEIN: insulin-like growth factor 1 receptor [K05087; EC 2.7.10.1]
- map3k7 (116733629): mitogen-activated protein kinase kinase kinase 7 isoform X1 [K04427; EC 2.7.11.25]
- 116733855: cell division control protein 42 homolog [K04393]
- fynb (116734021): tyrosine-protein kinase Fyn isoform X1 [K05703; EC 2.7.10.2]
- wasf1 (116734080): wiskott-Aldrich syndrome protein family member 1 isoform X1 [K05753]
- 116734123: rho-associated protein kinase 2-like isoform X1 [K17388; EC 2.7.11.39]
- afdna (116734354): afadin isoform X1 [K05702]
- ccm2 (116734442): cerebral cavernous malformations 2 protein isoform X1 [K26416]
- acp1 (116734588): low molecular weight phosphotyrosine protein phosphatase isoform X1 [K14394; EC 3.1.3.2, 3.1.3.48]
- csnk2a2b (116734713): casein kinase II subunit alpha' [K03097; EC 2.7.11.1]
- 116734805: cell division control protein 42 homolog isoform X1 [K04393]
- nlk1 (116734947): nemo like kinase [K04468; EC 2.7.11.24]
- mylpfa (116735164): fast skeletal myosin light chain 2 [K12758]
- actb2 (116735266): actin, cytoplasmic 1 [K05692]
- ep300b (116735282): histone acetyltransferase p300-like isoform X1 [K04498; EC 2.3.1.48]
- rac1b (116735310): ras-related C3 botulinum toxin substrate 1 [K04392]
- smurf2 (116735342): E3 ubiquitin-protein ligase SMURF2 [K04678; EC 2.3.2.26]
- smurf1 (116735582): E3 ubiquitin-protein ligase SMURF1 isoform X1 [K04678; EC 2.3.2.26]
- 116735583: receptor-type tyrosine-protein phosphatase beta [K05694; EC 3.1.3.48]
- 116735617: brain-specific angiogenesis inhibitor 1-associated protein 2-like isoform X1 [K05627]
- 116735682: mitogen-activated protein kinase 1-like [K04371; EC 2.7.11.24]
- radil2a (116735692): Ras-associating and dilute domain-containing protein [K26418]
- crebbpb (116735711): CREB-binding protein-like isoform X1 [K04498; EC 2.3.1.48]
- 116736418: neural Wiskott-Aldrich syndrome protein-like isoform X1 [K23612]
- rap1b (116736693): ras-related protein Rap-1b [K07836]
- ptprb (116736706): receptor-type tyrosine-protein phosphatase beta [K05694; EC 3.1.3.48]
- wasb (116736853): wiskott-Aldrich syndrome protein isoform X1 [K05747]
- nlk2 (116737563): nemo like kinase [K04468; EC 2.7.11.24]
- actn4 (116737644): alpha-actinin-4-like isoform X1 [K05699]

Related pathways:
- MAPK signaling pathway; Cytokine-cytokine receptor interaction; Wnt signaling pathway; TGF-beta signaling pathway; Tight junction; Regulation of actin cytoskeleton
